Organism: Daucus carota
Source: MapMan bin assignment (PLAZA 5.0)

Genes assigned to this bin (1):
- DCAR_000802

MapMan bin: Lipid metabolism > galactolipid and sulfolipid biosynthesis > UDP-sulfoquinovose synthase
Identifier: 5.3.6
Parent bin: Lipid metabolism > galactolipid and sulfolipid biosynthesis
